Pathway: Hormone signaling - Halichoeres trimaculatus (threespot wrasse)
KEGG pathway htc04081
Organism: Halichoeres trimaculatus (threespot wrasse) (Eukaryotes > Animals > Fishes > other Teleostei)
Genes are placed on KEGG's reference pathway by orthology. The organism may not use every step.
Only part of this genome's gene assignments is listed here.
Class: Environmental Information Processing > Signaling molecules and interaction

[Interactions and regulation (reference wiring, genes placed by orthology)]
* Key: -> activation, -| inhibition, => induced expression, =| repressed expression, --- binding, -+- dissociation, ..> indirect effect, -/- lost interaction, ... state change.
* trh -> trhr2 group (trhr2, trhra, trhrb, 141799557 [TRHR])
* trhr2 group -> gna11b group (gna11b, gnb1b, gnb1a, gnb2, gnb5a, gng4, gng7, gng8, gng10, gng12b, gng12a, gng13a, gng13b, gngt2b, 141789689 [GNA11], 141788743 [GNB4], 141789381 [GNG5], 141809503 [GNG12])
* gna11b group -> plcb4b group (plcb4b, plcb1l, plcb2, plcb3, 141794781 [PLCB])
* nppa -> 141800757 [NPR1]; npr3
* 141800757 [NPR1] -> 3',5'-Cyclic GMP
* 3',5'-Cyclic GMP -> prkg2/prkg2l/prkg3
* npr3 -> gnai2b group (gnai2b, gnai3, gnai1, gnb1b, gnb1a, gnb2, gnb5a, gng4, gng7, gng8, gng10, gng12b, gng12a, gng13a, gng13b, gngt2b, 141787324 [GNAI], 141796100 [GNAI], 141788743 [GNB4], 141789381 [GNG5], 141809503 [GNG12])
* gnai2b group -| adcy2a group (adcy2a, adcy2b, adcy3a, adcy5, adcy7, 141801856 [ADCY3])
* adcy2a group -> 3',5'-Cyclic AMP
* 3',5'-Cyclic AMP -> prkacba group (prkacba, prkacbb, prkacab, prkacaa)
* Urodilatin -> npr3; 141800757 [NPR1]
* ghrh -> ghrhrl
* ghrhrl -> gnas group (gnas, gnb1b, gnb1a, gnb2, gnb5a, gng4, gng7, gng8, gng10, gng12b, gng12a, gng13a, gng13b, gngt2b, 141791240 [GNAS], 141788743 [GNB4], 141789381 [GNG5], 141809503 [GNG12])
* gnas group -> adcy2a group
* sst5/sst1.1/sst1.2 -> 141810027 [SSTR2]
* 141810027 [SSTR2] -> gnai2b group
* gnrh2/gnrh3 -> gnrhr4/141787720 [GNRHR]/141788301 [GNRHR]
* gnrhr4/141787720 [GNRHR]/141788301 [GNRHR] -> gna11b group; gnas group
* crhb/ucn1 -> crhr1/crhr2/141784774 [CRHR1]
* crhr1/crhr2/141784774 [CRHR1] -> gna11b group; gnai2b group; gnas group
* nppc group (nppc, nppal, nppcl, 141811139 [NPPC]) -> npr3
* L-Noradrenaline/L-Adrenaline -> adra1aa/adra1ab/adra1d; adra2a group (adra2a, adra2b, adra2db, adra2c, 141795317 [ADRA2A], 141804990 [ADRA2B], 141784105 [ADRA2C], 141787497 [ADRA2C]); adrb1 group (adrb1, adrb2b, adrb2a, adrb3a)
* adrb1 group -> gnas group; gnai2b group
* adra2a group -> gnai2b group
* adra1aa/adra1ab/adra1d -> gna11b group
* hcrt -> hcrtr2
* hcrtr2 -> gna11b group; gnas group
* prlh2 -> prlhr2a group (prlhr2a, prlh2r, 141798218 [PRLHR], 141805577 [PRLHR])
* prlhr2a group -> gna11b group; gnai2b group
* agt -> agtr1b; agtr2
* agtr2 -> gnai2b group
* gnai2b group -> nos1
* agtr1b -> gna11b group
* Dopamine -> drd1a; drd2a group (drd2a, drd2l, drd3, drd4b, drd4-rs, 141796248 [DRD2], 141797119 [DRD4]); the complex of drd1a + drd2a/drd2l/141796248 [DRD2]
* drd2a group -> gnai2b group
* drd1a -> gnas group
* drd1a -> gna11b group
* drd1a --- drd2a/drd2l/141796248 [DRD2]
* 141790397 [OXT] -> oxtra/oxtrb
* oxtra/oxtrb -> gna11b group
* avp -> avpr1ab/141797040 [AVPR1A]; avpr2b.1/141798941 [AVPR2]/141798964 [AVPR2]
* avpr2b.1/141798941 [AVPR2]/141798964 [AVPR2] -> gna11b group
* avpr1ab/141797040 [AVPR1A] -> gnas group
* mchr1b/mchr1a/mchr2b -> gna11b group; gnai2b group
* igf1/igf2b -> igf1rb/igf1ra
* igf1rb/igf1ra -> irs2b/irs4b/141785915 [IRS2]
* irs2b/irs4b/141785915 [IRS2] -> pik3ca group (pik3ca, pik3cb, pik3cd, pik3r3b, pik3r2, pik3r1, 141804119 [PIK3CA_B_D], 141811081 [PIK3CA_B_D], 141788575 [PIK3R1_2_3], 141789959 [PIK3R1_2_3], 141804376 [PIK3R1_2_3])
* ins/insb -> insrb/insra
* insrb/insra -> irs2b/irs4b/141785915 [IRS2]
* gcgb/141786216 [GCG] -> gcgra/gcgrb/141785262 [GCGR]
* gcgra/gcgrb/141785262 [GCGR] -> gnas group; gna11b group
* pdyn -> oprd1b group (oprd1b, oprd1a, oprk1, oprm1, oprl1, 141807709 [OPRK1])
* oprd1b group -> gna11b group; gnai2b group
* cga/141798814 [TSHB] -> tshr/141805723 [TSHR]
* tshr/141805723 [TSHR] -> gnas group; gna11b group
* smtla/gh1 -> crfa4/ghra/ghrb
* crfa4/ghra/ghrb -> jak2b/141805290 [JAK2]
* jak2b/141805290 [JAK2] -> stat5a/141784962 [STAT5B]
* beta-Endorphin -> oprd1b group
* epoa -> epor
* epor -> jak2b/141805290 [JAK2]
* ramp1/141786069 [RAMP1] -> gnas group
* ghsra -> gnas group; gna11b group
* cga -> fshr
* fshr -> gnas group
* 3',5'-Cyclic AMP -> rapgef3/rapgef4a/141804330 [RAPGEF4]
* cga/141795184 [LHB] -> lhcgr/141794887 [LHCGR]
* lhcgr/141794887 [LHCGR] -> gnas group; gna11b group
* alpha-Melanotropin/beta-Melanotropin/gamma-Melanotropin -> mc2r/mc4r
* mc2r/mc4r -> gnas group; gnai2b group; gna11b group
* Corticotropin -> mc2r/mc4r
* gucy2cb/gucy2ca -> 3',5'-Cyclic GMP
* cckar/cckbrb/141786014 [CCKAR] -> gna11b group; gna12a group (gna12a, gna13b, gnb1b, gnb1a, gnb2, gnb5a, gng4, gng7, gng8, gng10, gng12b, gng12a, gng13a, gng13b, gngt2b, 141784993 [GNA13], 141788743 [GNB4], 141789381 [GNG5], 141809503 [GNG12])
* 141810826 [PRL] -> prlra
* prlra -> jak2b/141805290 [JAK2]
* jak2b/141805290 [JAK2] -> stat3/stat5a/141784962 [STAT5B]
* Triiodothyronine -> thrb
* vip -> ghrhrb group (ghrhrb, vipr1b, 141804465 [VIPR1], 141804889 [VIPR1])
* ghrhrb group -> gnas group; gnai2b group; gna11b group
* Triiodothyronine -> itgav/itgb3a/141785033 [ITGB3]
* itgav/itgb3a/141785033 [ITGB3] -> plcb4b group; src/141796679 [SRC]
* Thyroxine -> itgav/itgb3a/141785033 [ITGB3]
* Estradiol-17beta -> esr1/esr2a/esr2b
* esr1/esr2a/esr2b -> src/141796679 [SRC]
* src/141796679 [SRC] -> pik3ca group
* smad1/smad5/smad9 -> smad10a group (smad10a, smad4a, 141790237 [SMAD4], 141800575 [SMAD4])
* pth3r/pth1r -> gna11b group; gnas group
* 141810321 [LEP] -> lepr
* lepr -> jak2b/141805290 [JAK2]
* thpo/141798248 [THPO] -> mpl
* mpl -> jak2b/141805290 [JAK2]
* adipor1a/adipor2 -> appl1
* appl1 -> stk11

[Genes]
* pik3ca (141788832): phosphatidylinositol-4,5-bisphosphate 3-kinase catalytic subunit alpha/beta/delta [K00922; EC 2.7.1.153]
* pik3cb (141797745): phosphatidylinositol-4,5-bisphosphate 3-kinase catalytic subunit alpha/beta/delta [K00922; EC 2.7.1.153]
* pik3cd (141799041): phosphatidylinositol-4,5-bisphosphate 3-kinase catalytic subunit alpha/beta/delta [K00922; EC 2.7.1.153]
* 141804119: phosphatidylinositol-4,5-bisphosphate 3-kinase catalytic subunit alpha/beta/delta [K00922; EC 2.7.1.153]
* 141811081: phosphatidylinositol-4,5-bisphosphate 3-kinase catalytic subunit alpha/beta/delta [K00922; EC 2.7.1.153]
* dio1 (141788969): type I thyroxine 5'-deiodinase [K01562; EC 1.21.99.4]
* 141788575: phosphoinositide-3-kinase regulatory subunit alpha/beta/delta [K02649]
* pik3r3b (141789479): phosphoinositide-3-kinase regulatory subunit alpha/beta/delta [K02649]
* 141789959: phosphoinositide-3-kinase regulatory subunit alpha/beta/delta [K02649]
* 141804376: phosphoinositide-3-kinase regulatory subunit alpha/beta/delta [K02649]
* pik3r2 (141804899): phosphoinositide-3-kinase regulatory subunit alpha/beta/delta [K02649]
* pik3r1 (141805236): phosphoinositide-3-kinase regulatory subunit alpha/beta/delta [K02649]
* adra1aa (141790655): adrenergic receptor alpha-1A [K04135]
* adra1ab (141805597): adrenergic receptor alpha-1A [K04135]
* adra1d (141808231): adrenergic receptor alpha-1D [K04137]
* 141795317: adrenergic receptor alpha-2A [K04138]
* adra2a (141799983): adrenergic receptor alpha-2A [K04138]
* adra2b (141791006): adrenergic receptor alpha-2B [K04139]
* 141804990: adrenergic receptor alpha-2B [K04139]
* 141784105: adrenergic receptor alpha-2C [K04140]
* 141787497: adrenergic receptor alpha-2C [K04140]
* adra2db (141794002): adrenergic receptor alpha-2C [K04140]
* adra2c (141807567): adrenergic receptor alpha-2C [K04140]
* adrb1 (141784728): adrenergic receptor beta-1 [K04141]
* adrb2b (141791807): adrenergic receptor beta-2 [K04142]
* adrb2a (141792983): adrenergic receptor beta-2 [K04142]
* adrb3a (141790624): adrenergic receptor beta-3 [K04143]
* drd1a (141793490): D(1) dopamine receptor [K04144]
* 141796248: dopamine receptor D2 [K04145]
* drd2a (141798374): dopamine receptor D2 [K04145]
* drd2l (141800730): dopamine receptor D2 [K04145]
* drd3 (141807314): dopamine receptor D3 [K04146]
* drd4b (141787359): dopamine receptor D4 [K04147]
* 141797119: dopamine receptor D4 [K04147]
* drd4-rs (141810920): dopamine receptor D4 [K04147]
* agtr1b (141807341): angiotensin II receptor type 1 [K04166]
* agtr2 (141793633): angiotensin II receptor type 2 [K04167]
* cckar (141784157): cholecystokinin A receptor [K04194]
* 141786014: cholecystokinin A receptor [K04194]
* cckbrb (141808196): cholecystokinin A receptor [K04194]
* mc2r (141801020): melanocortin 2 receptor [K04200]
* mc4r (141807792): melanocortin 4 receptor [K04202]
* oprd1b (141801392): delta-type opioid receptor [K04213]
* oprd1a (141803411): delta-type opioid receptor [K04213]
* oprk1 (141804867): kappa-type opioid receptor [K04214]
* 141807709: kappa-type opioid receptor [K04214]
* oprm1 (141795368): mu-type opioid receptor [K04215]
* oprl1 (141799948): nociceptin receptor [K04216]
* 141810027: somatostatin receptor type 2-like [K04218]
* 141797040: arginine vasopressin receptor 1A [K04226]
* avpr1ab (141810846): arginine vasopressin receptor 1A [K04226]
* avpr2b.1 (141795680): arginine vasopressin receptor 2 [K04228]
* 141798941: arginine vasopressin receptor 2 [K04228]
* 141798964: arginine vasopressin receptor 2 [K04228]
* oxtra (141788716): oxytocin receptor [K04229]
* oxtrb (141790631): oxytocin receptor [K04229]
* hcrtr2 (141795576): hypocretin (orexin) receptor 2 [K04239]
* fshr (141784897): follicle stimulating hormone receptor [K04247]
* 141794887: lutropin-choriogonadotropic hormone receptor [K04248]
* lhcgr (141795105): lutropin-choriogonadotropic hormone receptor [K04248]
* tshr (141801708): thyrotropin receptor [K04249]
* 141805723: thyrotropin receptor [K04249]
* 141787720: putative gonadotropin-releasing hormone II receptor [K04280]
* 141788301: putative gonadotropin-releasing hormone II receptor isoform X1 [K04280]
* gnrhr4 (141797051): gonadotropin releasing hormone receptor 4 [K04280]
* trhr2 (141796462): thyrotropin-releasing hormone receptor [K04282]
* 141799557: thyrotropin-releasing hormone receptor [K04282]
* trhra (141801426): thyrotropin-releasing hormone receptor [K04282]
* trhrb (141802552): thyrotropin-releasing hormone receptor [K04282]
* ghsra (141806153): growth hormone secretagogue receptor [K04284]
* prlhr2a (141790670): prolactin releasing hormone receptor [K04314]
* 141798218: prolactin releasing hormone receptor [K04314]
* 141805577: prolactin releasing hormone receptor [K04314]
* prlh2r (141806704): prolactin releasing hormone receptor [K04314]
* mchr1b (141809825): melanin-concentrating hormone receptor 1 [K04320]
* mchr1a (141810002): melanin-concentrating hormone receptor 1 [K04320]
* prkacba (141789391): protein kinase A [K04345; EC 2.7.11.11]
* prkacbb (141804161): protein kinase A [K04345; EC 2.7.11.11]
* prkacab (141804180): protein kinase A [K04345; EC 2.7.11.11]
* prkacaa (141809493): protein kinase A [K04345; EC 2.7.11.11]
* gna12a (141801704): guanine nucleotide-binding protein subunit alpha-12 [K04346]
* gng12b (141788957): guanine nucleotide-binding protein G(I)/G(S)/G(O) subunit gamma-12 [K04347]
* gng12a (141804811): guanine nucleotide-binding protein G(I)/G(S)/G(O) subunit gamma-12 [K04347]
* 141809503: guanine nucleotide-binding protein G(I)/G(S)/G(O) subunit gamma-12 [K04347]
* 141804330: Rap guanine nucleotide exchange factor 4 [K04351]
* rapgef4a (141808573): Rap guanine nucleotide exchange factor 4 [K04351]
* jak2b (141790296): Janus kinase 2 [K04447; EC 2.7.10.2]
* 141805290: Janus kinase 2 [K04447; EC 2.7.10.2]
* 141790237: mothers against decapentaplegic homolog 4 [K04501]
* 141800575: mothers against decapentaplegic homolog 4 [K04501]
* smad10a (141802593): mothers against decapentaplegic homolog 4 [K04501]
* smad4a (141805297): mothers against decapentaplegic homolog 4 [K04501]
* ins (141792005): insulin [K04526]
* insb (141793692): insulin [K04526]
* insrb (141789230): insulin receptor [K04527; EC 2.7.10.1]
* insra (141803936): insulin receptor [K04527; EC 2.7.10.1]
* gnb1b (141788221): guanine nucleotide-binding protein G(I)/G(S)/G(T) subunit beta-1 [K04536]
* gnb1a (141799097): guanine nucleotide-binding protein G(I)/G(S)/G(T) subunit beta-1 [K04536]
* gnb2 (141791649): guanine nucleotide-binding protein G(I)/G(S)/G(T) subunit beta-2 [K04537]
* 141788743: guanine nucleotide-binding protein subunit beta-4 [K04538]
* gnb5a (141796996): guanine nucleotide-binding protein subunit beta-5 [K04539]
* gng4 (141794670): guanine nucleotide-binding protein G(I)/G(S)/G(O) subunit gamma-4 [K04541]
* 141789381: guanine nucleotide-binding protein G(I)/G(S)/G(O) subunit gamma-5 [K04542]
* gng7 (141806319): guanine nucleotide-binding protein G(I)/G(S)/G(O) subunit gamma-7 [K04543]
* gng8 (141791578): guanine nucleotide-binding protein G(I)/G(S)/G(O) subunit gamma-8 [K04544]
* gng10 (141805515): guanine nucleotide-binding protein G(I)/G(S)/G(O) subunit gamma-10 [K04545]
* gng13a (141785409): guanine nucleotide-binding protein G(I)/G(S)/G(O) subunit gamma-13 [K04547]
* gng13b (141810025): guanine nucleotide-binding protein G(I)/G(S)/G(O) subunit gamma-13 [K04547]
* gngt2b (141785556): guanine nucleotide-binding protein G(I)/G(S)/G(O) subunit gamma-T2 [K04549]
* 141784774: corticotropin releasing hormone receptor 1 [K04578]
* crhr1 (141809026): corticotropin releasing hormone receptor 1 [K04578]
* crhr2 (141804544): corticotropin releasing hormone receptor 2 [K04579]
* 141785262: glucagon receptor [K04583]
* gcgra (141809487): glucagon receptor [K04583]
* gcgrb (141811137): glucagon receptor [K04583]
* ghrhrl (141789057): growth hormone releasing hormone receptor [K04584]
* pth3r (141785158): parathyroid hormone receptor 1 [K04585]
* pth1r (141803912): parathyroid hormone receptor 1 [K04585]
* ghrhrb (141789199): vasoactive intestinal peptide receptor 1 [K04589]
* 141804465: vasoactive intestinal peptide receptor 1 [K04589]
* 141804889: vasoactive intestinal peptide receptor 1 [K04589]
* vipr1b (141807543): vasoactive intestinal peptide receptor 1 [K04589]
* 141787324: guanine nucleotide-binding protein G(i) subunit alpha [K04630]
* gnai2b (141787927): guanine nucleotide-binding protein G(i) subunit alpha [K04630]
* 141796100: guanine nucleotide-binding protein G(i) subunit alpha [K04630]
* gnai3 (141799835): guanine nucleotide-binding protein G(i) subunit alpha [K04630]
* gnai1 (141810377): guanine nucleotide-binding protein G(i) subunit alpha [K04630]
* 141791240: guanine nucleotide-binding protein G(s) subunit alpha [K04632]
* gnas (141799171): guanine nucleotide-binding protein G(s) subunit alpha [K04632]
* 141789689: guanine nucleotide-binding protein subunit alpha-11 [K04635]
* gna11b (141806860): guanine nucleotide-binding protein subunit alpha-11 [K04635]
* 141784993: guanine nucleotide-binding protein subunit alpha-13 [K04639]
* gna13b (141809178): guanine nucleotide-binding protein subunit alpha-13 [K04639]
* 141794904: bone morphogenetic protein receptor type-1A [K04673; EC 2.7.11.30]
* 141808101: activin receptor type-1-like [K04675; EC 2.7.11.30]
* smad1 (141786366): mothers against decapentaplegic homolog 1 [K04676]
* stat3 (141809116): signal transducer and activator of transcription 3 [K04692]
* mchr2b (141793616): melanin-concentrating hormone receptor 2 [K05054]
* lepr (141789442): leptin receptor [K05062]
* epor (141809459): erythropoietin receptor [K05079]
* crfa4 (141785855): growth hormone receptor [K05080]
* ghra (141790217): growth hormone receptor [K05080]
* ghrb (141805344): growth hormone receptor [K05080]
* prlra (141805438): prolactin receptor [K05081]
* mpl (141789364): thrombopoietin receptor [K05082]
* igf1rb (141788322): insulin-like growth factor 1 receptor [K05087; EC 2.7.10.1]
* igf1ra (141796115): insulin-like growth factor 1 receptor [K05087; EC 2.7.10.1]
* pomca (141786256): proopiomelanocortin [K05228]
* 141801774: proopiomelanocortin [K05228]
* sst5 (141784350): somatostatin [K05237]
* sst1.1 (141798080): somatostatin [K05237]
* sst1.2 (141798212): somatostatin [K05237]
* avp (141790398): arginine vasopressin [K05242]
* 141790397: oxytocin-neurophysin 1 [K05243]
* hcrt (141809117): hypocretin (orexin) neuropeptide [K05246]
* 141798814: thyrotropin subunit beta [K05251]
* gnrh2 (141792748): gonadotropin-releasing hormone [K05252]
* gnrh3 (141794914): gonadotropin-releasing hormone [K05252]
* trh (141799520): thyrotropin-releasing hormone [K05253]
* crhb (141807533): corticotropin-releasing hormone [K05256]
* 141786216: glucagon [K05259]
* gcgb (141808755): glucagon [K05259]
* ghrh (141796284): growth hormone-releasing hormone [K05260]
* vip (141795267): vasoactive intestinal peptide [K05264]
* mlnr (141797882): motilin receptor [K05266]
* 141809371: motilin receptor [K05266]
* prlh2 (141807384): prolactin-releasing peptide [K05269]
* 141810321: leptin [K05424]
* epoa (141784155): erythropoietin [K05437]
* smtla (141798000): growth hormone [K05438]
* gh1 (141809274): growth hormone [K05438]
* 141810826: prolactin-like [K05439]
* igf1 (141810609): insulin-like growth factor 1 [K05459]
* 141796679: tyrosine-protein kinase Src [K05704; EC 2.7.10.2]
* src (141799483): tyrosine-protein kinase Src [K05704; EC 2.7.10.2]
* 141794781: phosphatidylinositol phospholipase C, beta [K05858; EC 3.1.4.11]
* plcb4b (141801558): phosphatidylinositol phospholipase C, beta [K05858; EC 3.1.4.11]
* plcb1l (141801775): phosphatidylinositol phospholipase C, beta [K05858; EC 3.1.4.11]
* plcb2 (141806098): phosphatidylinositol phospholipase C, beta [K05858; EC 3.1.4.11]
* plcb3 (141811298): phosphatidylinositol phospholipase C, beta [K05858; EC 3.1.4.11]
* itgav (141808119): integrin alpha V [K06487]
* 141785033: integrin beta 3 [K06493]
* itgb3a (141810128): integrin beta 3 [K06493]
* 141798248: thrombopoietin [K06854]
* thpo (141804251): thrombopoietin [K06854]
* 141785915: insulin receptor substrate 2 [K07187]
* irs2b (141808191): insulin receptor substrate 2 [K07187]
* irs4b (141811202): insulin receptor substrate 2 [K07187]
* adipor1a (141795827): adiponectin receptor [K07297]
* adipor2 (141810777): adiponectin receptor [K07297]
* stk11 (141804768): serine/threonine-protein kinase 11 [K07298; EC 2.7.11.1]
* rapgef3 (141799141): Rap guanine nucleotide exchange factor 3 [K08014]
* adcy2a (141801163): adenylate cyclase 2 [K08042; EC 4.6.1.1]
* adcy2b (141802606): adenylate cyclase 2 [K08042; EC 4.6.1.1]
* adcy3a (141800792): adenylate cyclase 3 [K08043; EC 4.6.1.1]
* 141801856: adenylate cyclase 3 [K08043; EC 4.6.1.1]
* adcy5 (141808061): adenylate cyclase 5 [K08045; EC 4.6.1.1]
* adcy7 (141787429): adenylate cyclase 7 [K08047; EC 4.6.1.1]
* slc16a10 (141802282): MFS transporter, MCT family, solute carrier family 16 (monocarboxylic acid transporters), member 10 [K08187]
* thrb (141802734): thyroid hormone receptor beta [K08362]
* 141786069: receptor activity-modifying protein 1-like [K08447]
* ramp1 (141808407): receptor activity-modifying protein 1 isoform X1 [K08447]
* 141795184: lutropin subunit beta [K08521]
* cga (141806461): glycoprotein hormones alpha chain [K08522]
* esr1 (141802151): estrogen receptor alpha [K08550]
* esr2a (141801705): estrogen receptor beta [K08551]
* esr2b (141806151): estrogen receptor beta [K08551]
* appl1 (141792939): DCC-interacting protein 13 alpha [K08733]
* 141796910: solute carrier organic anion transporter family, member 1C [K08747]
* 141797970: solute carrier organic anion transporter family, member 1C [K08747]
* slco1d1 (141810760): solute carrier organic anion transporter family, member 1C [K08747]
* slco1e1 (141810795): solute carrier organic anion transporter family, member 1C [K08747]
* agt (141795427): angiotensinogen [K09821]
* 141784962: signal transducer and activator of transcription 5B [K11224]
* stat5a (141809114): signal transducer and activator of transcription 5B [K11224]
* gucy2cb (141785184): heat-stable enterotoxin receptor [K12320; EC 4.6.1.2]
* gucy2ca (141809734): heat-stable enterotoxin receptor [K12320; EC 4.6.1.2]
* 141800757: atrial natriuretic peptide receptor 1 [K12323; EC 4.6.1.2]
* npr3 (141791046): atrial natriuretic peptide clearance receptor [K12325]
* calca (141788039): calcitonin [K12332]
* 141796589: calcitonin [K12332]
* nppa (141798988): natriuretic peptide A [K12334]
* nppc (141789365): natriuretic peptide C [K12336]
* nppal (141799761): natriuretic peptide C [K12336]
* nppcl (141800974): natriuretic peptide C [K12336]
* 141811139: natriuretic peptide C [K12336]
* nos1 (141790234): nitric-oxide synthase, brain [K13240; EC 1.14.13.39]
* bmpr1ba (141790960): bone morphogenetic protein receptor type-1B [K13578; EC 2.7.11.30]
* bmpr1bb (141805704): bone morphogenetic protein receptor type-1B [K13578; EC 2.7.11.30]
* igf2b (141796407): insulin-like growth factor 2 [K13769]
* 141800871: solute carrier family 40 (iron-regulated transporter), member 1 [K14685]
* slc40a1 (141808786): solute carrier family 40 (iron-regulated transporter), member 1 [K14685]
* hephl1b (141792133): hephaestin [K14735; EC 1.16.3.1]
* pdyn (141799544): proenkephalin B (prodynorphin) [K15840]
* smad5 (141793593): mothers against decapentaplegic homolog 5 [K16790]
* smad9 (141791911): mothers against decapentaplegic homolog 9 [K16791]
* dio2 (141806626): type II thyroxine 5'-deiodinase [K17904; EC 1.21.99.4]
* prkg2 (141791027): cGMP-dependent protein kinase 2 [K19477; EC 2.7.11.12]
* prkg2l (141795060): cGMP-dependent protein kinase 2 [K19477; EC 2.7.11.12]
* prkg3 (141802332): cGMP-dependent protein kinase 2 [K19477; EC 2.7.11.12]
* ucn1 (141802010): urocortin [K23142]
